MapMan bin: External stimuli response > temperature > cold response > ICE-CBF cold acclimation transcriptional cascade
Species: Sequoiadendron giganteum
Database: MapMan bin assignment (PLAZA 5.0)
Identifier: 26.4.3.4
Parent bin: External stimuli response > temperature > cold response
Child terms with annotated genes: External stimuli response > temperature > cold response > ICE-CBF cold acclimation transcriptional cascade > transcription factor (ICE1/2) (6)

External stimuli response > temperature > cold response > ICE-CBF cold acclimation transcriptional cascade > transcription factor (ICE1/2) (6):
SEGI_22962, SEGI_06552, SEGI_10286, SEGI_24371, SEGI_08360, SEGI_18086
